RNA processing > pre-mRNA splicing > spliceosome-associated non-snRNP factor activities > SMU splicing factor complex > component SMU1
Hordeum vulgare, MapMan bin assignment (PLAZA 5.0)

Identifier: 16.2.6.10.1
Parent bin: RNA processing > pre-mRNA splicing > spliceosome-associated non-snRNP factor activities > SMU splicing factor complex

Genes assigned to this bin (1):
- Horvu_MOREX_3H01G263500
